Organism: Lachancea quebecensis. Proteins placed by automatic annotation (unreviewed entries).

Member: gluconokinase (EC 2.7.1.12). Genes: LAQU0_S16e00870g (A0A0P1KWV7)
  D-gluconate + ATP = 6-phospho-D-gluconate + ADP + H(+) [RHEA:19433]

Pathway: D-gluconate degradation (carbohydrate acid metabolism) in Lachancea quebecensis.
